Protein modification > phosphorylation > TKL protein kinase superfamily > protein kinase (MAP3K-RAF)
Amborella trichopoda, MapMan bin assignment (PLAZA 5.0)

Identifier: 18.4.1.30
Parent bin: Protein modification > phosphorylation > TKL protein kinase superfamily

Genes assigned to this bin (28):
- ATR0772G159
- ATR1088G007
- ATR0757G127
- ATR0697G241
- ATR0730G200
- ATR0824G273
- ATR0598G321
- ATR0580G372
- ATR1156G018
- ATR0749G057
- ATR0629G085
- ATR0691G021
- ATR0602G188
- ATR0665G489
- ATR1128G072
- ATR0680G219
- ATR0787G080
- ATR0602G264
- ATR0772G201
- ATR0661G340
- ATR0820G037
- ATR0743G099
- ATR0626G047
- ATR0564G423
- ATR0693G455
- ATR0730G156
- ATR0697G236
- ATR1102G066
